GMP biosynthesis in Actinacidiphila rubida

Class: Purine metabolism. Proteins placed by automatic annotation (unreviewed entries).

Sub-pathway: GMP from XMP (L-Gln route)
Step 1 of 1: GMP synthase (glutamine-hydrolyzing) (EC 6.3.5.2). Genes: guaA (SAMN05216267_101936, A0A1H8MKN8)
  XMP + L-glutamine + ATP + H2O = GMP + L-glutamate + AMP + diphosphate + 2 H(+) [RHEA:11680]
